Glycerol fermentation in Brettanomyces naardenensis

Class: Polyol metabolism. Proteins placed by automatic annotation (unreviewed entries).

Sub-pathway: glycerone phosphate from glycerol (oxidative route)
Step 2 of 2: glycerone kinase (EC 2.7.1.29); triokinase (EC 2.7.1.28). Genes: BRENAR_LOCUS3641 (A0A448YPP1)
  dihydroxyacetone + ATP = dihydroxyacetone phosphate + ADP + H(+) [RHEA:15773]
  D-glyceraldehyde + ATP = D-glyceraldehyde 3-phosphate + ADP + H(+) [RHEA:13941]
